Pathway: ABC transporters - Streptomyces rochei
KEGG pathway srj02010
Organism: Streptomyces rochei (Prokaryotes > Bacteria > Actinomycetota > Streptomyces)
Genes are placed on KEGG's reference pathway by orthology. The organism may not use every step.
Class: Environmental Information Processing > Membrane transport

## Interactions and regulation (reference wiring, genes placed by orthology)
Key: -> activation, -| inhibition, => induced expression, =| repressed expression, --- binding, -+- dissociation, ..> indirect effect, -/- lost interaction, ... state change.
Orthophosphate is linked to the complex of SRO_3932 [pstB] + SRO_3931 [pstA] + SRO_3930 [pstC] + SRO_3929 [pstS] (relation type not given)
Teichoic acid is linked to the complex of SRO_1205 [tagH]/SRO_4497 [tagH] + SRO_1206 [tagG]/SRO_4498 [tagG] (relation type not given)
Alkanesulfonate is linked to the complex of SRO_1714 [ssuB]/SRO_2000 [ssuB]/SRO_4823 [ssuB] + SRO_1715 [ssuC]/SRO_1999 [ssuC]/SRO_4824 [ssuC] + SRO_1713 [ssuA]/SRO_1998 [ssuA]/SRO_4825 [ssuA] (relation type not given)
Lipo-oligosaccharide is linked to the complex of SRO_0516 [nodI] + SRO_0517 [nodJ] (relation type not given)
Hemine is linked to the complex of SRO_1098 [hrtA]/SRO_7112 [hrtA] + SRO_1097 [hrtB]/SRO_7113 [hrtB] (relation type not given)
Oleandomycin is linked to the complex of SRO_5202 [oleC4] + SRO_5201 [oleC5] (relation type not given)
Spermidine/Putrescine is linked to the complex of SRO_2170 [potA] + SRO_2169 [potB] + SRO_2168 [potC] + SRO_2171 [potD]/SRO_2189 [potD] (relation type not given)
Thiamine is linked to the complex of SRO_2197 [thiQ] + SRO_2198 [thiP] + SRO_2199 [thiB] (relation type not given)
Molybdate is linked to the complex of SRO_6114 [modC] + SRO_6115 [modB] + SRO_6116 [modA] (relation type not given)
L-Glutamate is linked to the complex of SRO_2065 [gluA] + SRO_2068 [gluD] + SRO_2067 [gluC] + SRO_2066 [gluB] (relation type not given)
2-Aminoethylphosphonate is linked to the complex of SRO_4638 [phnV] + SRO_4636 [phnT] + SRO_4639 [phnS] + SRO_4637 [phnU] (relation type not given)
Maltose/Maltodextrin is linked to SRO_4036 [msmX] (relation type not given)
Betaine/Choline/L-Proline is linked to the complex of SRO_2923 [proV]/SRO_5848 [proV] + SRO_2922 [proW]/SRO_5849 [proW] + SRO_2921 [proX] (relation type not given)
Betaine/Choline/L-Proline is linked to the complex of SRO_0782 [opuA]/SRO_1748 [opuA] + SRO_0784 [opuBD] group (SRO_0784 [opuBD], SRO_0785 [opuBD], SRO_1746 [opuBD], SRO_1747 [opuBD]) + SRO_0783 [opuC]/SRO_1745 [opuC] (relation type not given)
Galactose oligosaccharide/Cyclomaltodextrin/Maltodextrin is linked to the complex of SRO_4036 [msmX] + SRO_5239 [ganQ] + SRO_5238 [ganP] + SRO_5237 [cycB] (relation type not given)
L-Valine/L-Leucine/L-Isoleucine is linked to the complex of SRO_5467 [livF] + SRO_5468 [livG] + SRO_0999 [livM]/SRO_5469 [livM] + SRO_5470 [livH] + SRO_4154 [livK]/SRO_5471 [livK] (relation type not given)
Melibiose/Raffinose/Isomaltotriose is linked to SRO_4036 [msmX] (relation type not given)
Mannitol/D-Sorbitol is linked to the complex of SRO_4036 [msmX] + SRO_5578 [smoG] + SRO_5579 [smoF] + SRO_5580 [smoE] (relation type not given)
D-Methionine is linked to the complex of SRO_5919 [metN] + SRO_5920 [metI] + SRO_5921 [metQ] (relation type not given)
Sucrose/Maltose/alpha,alpha-Trehalose is linked to the complex of SRO_1647 [aglE]/SRO_4515 [aglE] + SRO_4036 [msmX] + SRO_4513 [aglG] + SRO_4514 [aglF] (relation type not given)
Aldotetraouronic acid is linked to the complex of SRO_2511 [lplC] + SRO_2510 [lplB] + SRO_2512 [lplA] (relation type not given)
Oligopeptide is linked to the complex of SRO_2693 [oppF] + SRO_2694 [oppD] + SRO_2695 [oppC] + SRO_2696 [oppB] + SRO_2697 [oppA] (relation type not given)
N-Acetyl-D-glucosamine is linked to the complex of SRO_1785 [ngcG] + SRO_1786 [ngcF] + SRO_1787 [ngcE] (relation type not given)
Glutathione is linked to the complex of SRO_0958 [gsiA] + SRO_0959 [gsiD] + SRO_0960 [gsiC] + SRO_0956 [gsiB] (relation type not given)
Cellobiose is linked to the complex of SRO_4036 [msmX] + SRO_4672 [cebG] + SRO_4673 [cebF] + SRO_4674 [cebE] (relation type not given)
Chitobiose is linked to the complex of SRO_7254 [chiG] + SRO_7255 [chiF] + SRO_7256 [chiE] (relation type not given)
alpha-1,5-L-Arabinobiose/alpha-1,5-L-Arabinotriose/alpha-1,5-L-Arabinotetraose is linked to SRO_4036 [msmX] (relation type not given)
Chitobiose is linked to the complex of SRO_1815 [dasC] + SRO_1816 [dasB] + SRO_0889 [dasA]/SRO_1817 [dasA] + SRO_4036 [msmX] (relation type not given)
Xylobiose is linked to the complex of SRO_2997 [bxlG] + SRO_2996 [bxlF] + SRO_2995 [bxlE] (relation type not given)
Coelichelin/Fe-enterobactin is linked to the complex of SRO_4689 [desE] + SRO_5682 [fepD] + SRO_5684 [fepC] + SRO_5683 [fepG] (relation type not given)
D-Glucose/D-Mannose is linked to SRO_4036 [msmX] (relation type not given)
Adenosine/Inosine/Uridine is linked to the complex of SRO_2872 [bmpA] + SRO_2869 [nupC] + SRO_2871 [nupA] + SRO_2870 [nupB] (relation type not given)
Zinc cation is linked to the complex of SRO_4948 [znuC] + SRO_4947 [znuB] + SRO_4949 [znuA] (relation type not given)
D-Xylose is linked to the complex of SRO_1782 [xylG] + SRO_1781 [xylH] + SRO_1783 [xylF]/SRO_3493 [xylF] (relation type not given)
AI-2/D-Ribose/D-Xylose is linked to the complex of SRO_0385 [rbsA]/SRO_4729 [rbsA] + SRO_0384 [rbsC] + SRO_0386 [rbsB]/SRO_4728 [rbsB] (relation type not given)
D-Galactofuranose is linked to the complex of SRO_7101 [ytfQ] + SRO_7102 [ytfR] + SRO_7103 [ytfT]/SRO_7104 [ytfT] (relation type not given)
Cobalt ion is linked to the complex of SRO_4319 [cbiQ] + SRO_4320 [cbiM] + SRO_4318 [cbiO] (relation type not given)
Nickel is linked to the complex of SRO_4319 [cbiQ] + SRO_4320 [cbiM] + SRO_4318 [cbiO] (relation type not given)
Biotin is linked to SRO_4827 [bioY] (relation type not given)
Biotin is linked to the complex of SRO_0211 [ecfT]/SRO_5116 [ecfT] + SRO_0212 [ecfA1] + SRO_4827 [bioY] + SRO_0213 [ecfA2] (relation type not given)

## Genes
SRO_5468: ABC transporter ATP-binding protein [K01995]
SRO_5467: ABC transporter ATP-binding protein [K01996]
SRO_5470: branched-chain amino acid ABC transporter permease [K01997]
SRO_0999: hypothetical protein [K01998]
SRO_5469: branched-chain amino acid ABC transporter permease [K01998]
SRO_4154: hypothetical protein [K01999]
SRO_5471: branched-chain amino acid ABC transporter substrate-binding protein [K01999]
SRO_2923: glycine/betaine ABC transporter ATP-binding protein [K02000; EC 7.6.2.9]
SRO_5848: glycine betaine/L-proline ABC transporter ATP-binding protein [K02000; EC 7.6.2.9]
SRO_2922: glycine/betaine ABC transporter permease [K02001]
SRO_5849: glycine/betaine ABC transporter permease [K02001]
SRO_2921: glycine/betaine ABC transporter substrate-binding protein [K02002]
SRO_4318: ABC transporter ATP-binding protein [K02006]
SRO_4320: cobalt ABC transporter permease [K02007]
SRO_4319: cobalt ECF transporter T component CbiQ [K02008]
SRO_6114: ABC transporter ATP-binding protein [K02017; EC 7.3.2.5]
SRO_6115: molybdate ABC transporter permease subunit [K02018]
SRO_6116: molybdate ABC transporter substrate-binding protein [K02020]
SRO_3932: phosphate ABC transporter ATP-binding protein [K02036; EC 7.3.2.1]
SRO_3930: phosphate ABC transporter permease subunit PstC [K02037]
SRO_3931: phosphate ABC transporter, permease protein PstA [K02038]
SRO_3929: phosphate ABC transporter substrate-binding protein PstS [K02040]
SRO_2197: ABC transporter ATP-binding protein [K02062; EC 7.6.2.15]
SRO_2198: iron ABC transporter permease [K02063]
SRO_2199: thiamine ABC transporter substrate-binding protein [K02064]
SRO_5919: methionine ABC transporter ATP-binding protein [K02071]
SRO_5920: ABC transporter permease [K02072]
SRO_5921: metal ABC transporter substrate-binding protein [K02073]
SRO_4827: biotin transporter BioY [K03523]
SRO_0783: ABC transporter substrate-binding protein [K05845]
SRO_1745: glycine/betaine ABC transporter substrate-binding protein [K05845]
SRO_0784: ABC transporter permease [K05846]
SRO_0785: ABC transporter permease [K05846]
SRO_1746: ABC transporter permease [K05846]
SRO_1747: ABC transporter permease [K05846]
SRO_0782: ABC transporter ATP-binding protein [K05847; EC 7.6.2.9]
SRO_1748: proline/glycine betaine ABC transporter ATP-binding protein [K05847; EC 7.6.2.9]
SRO_4726: D-ribose pyranase [K06726; EC 5.4.99.62]
SRO_2872: BMP family ABC transporter substrate-binding protein [K07335]
SRO_1206: ABC transporter [K09692]
SRO_4498: ABC transporter [K09692]
SRO_1205: ABC transporter ATP-binding protein [K09693; EC 7.5.2.4]
SRO_4497: ABC transporter ATP-binding protein [K09693; EC 7.5.2.4]
SRO_0517: hypothetical protein [K09694]
SRO_0516: ABC transporter ATP-binding protein [K09695]
SRO_4523: ABC transporter permease [K09811]
SRO_4522: cell division ATP-binding protein FtsE [K09812]
SRO_1097: ABC transporter permease [K09813]
SRO_7113: ABC transporter permease [K09813]
SRO_1098: ABC transporter ATP-binding protein [K09814; EC 7.6.2.-]
SRO_7112: ABC transporter ATP-binding protein [K09814; EC 7.6.2.-]
SRO_4949: zinc ABC transporter substrate-binding protein [K09815]
SRO_4947: metal ABC transporter permease [K09816]
SRO_4948: metal ABC transporter ATP-binding protein [K09817; EC 7.2.2.20]
SRO_2066: glutamate-binding protein [K10005]
SRO_2067: amino acid ABC transporter permease [K10006]
SRO_2068: amino acid ABC transporter permease [K10007]
SRO_2065: amino acid ABC transporter ATP-binding protein [K10008; EC 7.4.2.1]
SRO_4036: sugar ABC transporter ATP-binding protein [K10112; EC 7.5.2.-]
SRO_1787: carbohydrate ABC transporter, N-acetylglucosamine/diacetylchitobiose-binding protein [K10200]
SRO_1786: sugar ABC transporter permease [K10201]
SRO_1785: carbohydrate ABC transporter permease [K10202]
SRO_5580: sugar ABC transporter substrate-binding protein [K10227]
SRO_5579: sugar ABC transporter permease [K10228]
SRO_5578: carbohydrate ABC transporter permease [K10229]
SRO_1647: hypothetical protein [K10232]
SRO_4515: carbohydrate ABC transporter substrate-binding protein [K10232]
SRO_4514: sugar ABC transporter permease [K10233]
SRO_4513: carbohydrate ABC transporter permease [K10234]
SRO_4674: carbohydrate ABC transporter substrate-binding protein [K10240]
SRO_4673: sugar ABC transporter permease [K10241]
SRO_4672: carbohydrate ABC transporter permease [K10242]
SRO_0386: sugar ABC transporter substrate-binding protein [K10439]
SRO_4728: transporter [K10439]
SRO_0384: ABC transporter permease [K10440]
SRO_0385: sugar ABC transporter ATP-binding protein [K10441; EC 7.5.2.7]
SRO_4729: sugar ABC transporter ATP-binding protein [K10441; EC 7.5.2.7]
SRO_1783: ABC transporter substrate-binding protein [K10543]
SRO_3493: ABC transporter substrate-binding protein [K10543]
SRO_1781: ABC transporter permease [K10544]
SRO_1782: sugar ABC transporter ATP-binding protein [K10545; EC 7.5.2.10]
SRO_7102: sugar ABC transporter ATP-binding protein [K10820; EC 7.5.2.9]
SRO_2693: dipeptide ABC transporter ATP-binding protein [K10823]
SRO_2171: spermidine/putrescine ABC transporter substrate-binding protein [K11069]
SRO_2189: polyamine ABC transporter substrate-binding protein [K11069]
SRO_2168: ABC transporter permease [K11070]
SRO_2169: ABC transporter permease [K11071]
SRO_2170: ABC transporter ATP-binding protein [K11072; EC 7.6.2.11]
SRO_4639: 2-aminoethylphosphonate ABC transporter substrate-binding protein [K11081]
SRO_4638: ABC transporter permease [K11082]
SRO_4637: 2-aminoethylphosphonate ABC transporter permease subunit [K11083]
SRO_4636: ABC transporter ATP-binding protein [K11084]
SRO_0956: hypothetical protein [K13889]
SRO_0960: ABC transporter permease [K13890]
SRO_0959: ABC transporter permease [K13891]
SRO_0958: hypothetical protein [K13892]
SRO_1713: aliphatic sulfonate ABC transporter substrate-binding protein [K15553]
SRO_1998: nitrate ABC transporter substrate-binding protein [K15553]
SRO_4825: ABC transporter substrate-binding protein [K15553]
SRO_1715: ABC transporter permease [K15554]
SRO_1999: ABC transporter permease [K15554]
SRO_4824: ABC transporter permease [K15554]
SRO_1714: ABC transporter ATP-binding protein [K15555; EC 7.6.2.14]
SRO_2000: ABC transporter ATP-binding protein [K15555; EC 7.6.2.14]
SRO_4823: ABC transporter ATP-binding protein [K15555; EC 7.6.2.14]
SRO_2697: ABC transporter substrate-binding protein [K15580]
SRO_2696: ABC transporter permease [K15581]
SRO_2695: ABC transporter permease [K15582]
SRO_2694: ABC transporter ATP-binding protein [K15583]
SRO_5237: sugar ABC transporter substrate-binding protein [K15770]
SRO_5238: sugar ABC transporter permease [K15771]
SRO_5239: ABC transporter permease [K15772]
SRO_3735: ABC transporter [K16014]
SRO_0211: hypothetical protein [K16785]
SRO_5116: cobalt ABC transporter permease [K16785]
SRO_0212: ABC transporter ATP-binding protein [K16786; EC 7.-.-.-]
SRO_0213: ABC transporter ATP-binding protein [K16787; EC 7.-.-.-]
SRO_7256: sugar ABC transporter substrate-binding protein [K17244]
SRO_7255: sugar ABC transporter permease [K17245]
SRO_7254: carbohydrate ABC transporter permease [K17246]
SRO_2512: hypothetical protein [K17318]
SRO_2510: sugar ABC transporter permease [K17319]
SRO_2511: carbohydrate ABC transporter permease [K17320]
SRO_2995: sugar-binding protein [K17326]
SRO_2996: sugar ABC transporter permease [K17327]
SRO_2997: carbohydrate ABC transporter permease [K17328]
SRO_0889: sugar transporter [K17329]
SRO_1817: sugar transporter [K17329]
SRO_1816: sugar ABC transporter permease [K17330]
SRO_1815: carbohydrate ABC transporter permease [K17331]
SRO_5202: DrrA-related ABC transporter ATP-binding protein [K18232]
SRO_5201: ABC transporter permease [K18233]
SRO_5006: ABC transporter ATP-binding protein [K18887]
SRO_5005: ABC transporter ATP-binding protein [K18888]
SRO_5682: iron ABC transporter permease [K23186]
SRO_5683: membrane protein [K23187]
SRO_5684: ABC transporter ATP-binding protein [K23188; EC 7.2.2.17, 7.2.2.-]
SRO_7101: LacI family transcriptional regulator [K23508]
SRO_7103: ABC transporter permease [K23509]
SRO_7104: ABC transporter permease [K23509]
SRO_2870: ABC transporter permease [K23535]
SRO_2869: ABC transporter permease [K23536]
SRO_2871: ABC transporter ATP-binding protein [K23537]
SRO_4689: ABC transporter substrate-binding protein [K25287]
